EMBL GEMs Sphingomonas laterariae LNB2: Fructose and mannose metabolism
Organism: Sphingomonas laterariae LNB2
4 reactions and 3 genes.
The model file names no subsystems; reactions are grouped by the subsystem or pathway that their identifiers have in BiGG, VMH, KEGG or MetaCyc, so a group may be only a fragment of its pathway.

- D-Fructose 1-phosphate <=> Dihydroxyacetone phosphate + D-Glyceraldehyde in the cytosol. D Fructose 1 phosphate D glyceraldehyde 3 phosphate lyase (EC 4.1.2.13), no gene assigned.
- GTP + H+ + D-Mannose 1-phosphate => GDP-D-mannose + Diphosphate in the cytosol. Mannose 1 phosphate guanylyltransferase (EC 2.7.7.13), encoded by WP_089221104.1.
- H+ [extracellular space] + L-Rhamnose [extracellular space] => H+ [cytosol] + L-Rhamnose [cytosol]. L-rhamnose transport via proton symport, encoded by WP_089220531.1.
- NAD+ + D-Sorbitol => D-Fructose + H+ + NADH in the cytosol. D sorbitol dehydrogenase  D fructose producing (EC 1.1.1.15), encoded by WP_089221182.1.